Aromatic Acid Breakdown in Paenibacillus donghaensis KCTC 13049
Subsystem of EMBL GEMs Paenibacillus donghaensis KCTC 13049, a genome-scale metabolic model of Paenibacillus donghaensis KCTC 13049. It holds 3 reactions and 2 genes.
The model file names no subsystems; reactions are grouped by the subsystem or pathway that their identifiers have in BiGG, VMH, KEGG or MetaCyc, so a group may be only a fragment of its pathway.

1. HPA permease (3HOXPACt2pp)
   H+ [periplasm] + 3 Hydroxyphenylacetic acid [periplasm] → H+ [cytosol] + 3 Hydroxyphenylacetic acid [cytosol]
   Genes: WP_087917309.1

2. HPA monooxygenase (3HPAOX), EC 1.14.14.9
   H+ + NADH + O2 + 3 Hydroxyphenylacetic acid → H2O + NAD+ + 3-4-Dihydroxyphenylacetate  (cytosol)

3. Phenylacetic acid transport via outer membrane porin (PACt1)
   Phenylacetic acid [extracellular space] ⇌ Phenylacetic acid [periplasm]
   Genes: WP_087914747.1

Genes: WP_087917309.1, WP_087914747.1